Pathway: Butanoate metabolism - Chlamydotis macqueenii (Macqueen's bustard)
KEGG pathway cmac00650
Organism: Chlamydotis macqueenii (Macqueen's bustard) (Eukaryotes > Animals > Birds > other Neoaves)
The steps and any description are KEGG's general ones. This genome's genes are matched to them by orthology.
Class: Metabolism > Carbohydrate metabolism

GABA (gamma-Aminobutyrate) shunt (module M00027, complete in this genome):
(1) L-Glutamate => 4-Aminobutanoate. L-Glutamate <=> 4-Aminobutanoate + CO2 (R00261, EC 4.1.1.15). Catalysed by glutamate decarboxylase: GAD2 (104479328), GAD1 (104474290).
(2) 4-Aminobutanoate <=> Succinate semialdehyde. 4-Aminobutanoate + 2-Oxoglutarate <=> Succinate semialdehyde + L-Glutamate (R01648, EC 2.6.1.19). Catalysed by 4-aminobutyrate aminotransferase / (S)-3-amino-2-methylpropionate transaminase: ABAT (104486069).
(3) Succinate semialdehyde => Succinate. Succinate semialdehyde + NAD+ + H2O <=> Succinate + NADH + H+ (R00713, EC 1.2.1.24). Catalysed by succinate-semialdehyde dehydrogenase: ALDH5A1 (104473534).

Ketone body biosynthesis, acetyl-CoA => acetoacetate/3-hydroxybutyrate/acetone (module M00088, partly present):
(1) Acetyl-CoA <=> Acetoacetyl-CoA. 2 Acetyl-CoA <=> CoA + Acetoacetyl-CoA (R00238, EC 2.3.1.9). Catalysed by acetyl-CoA C-acetyltransferase: ACAT1 (104478866), ACAT2 (104476749).
(2) Acetoacetyl-CoA + Acetyl-CoA => (S)-3-Hydroxy-3-methylglutaryl-CoA. (S)-3-Hydroxy-3-methylglutaryl-CoA + CoA <=> Acetyl-CoA + H2O + Acetoacetyl-CoA (R01978, EC 2.3.3.10). Catalysed by hydroxymethylglutaryl-CoA synthase: HMGCS2 (104479181), HMGCS1 (104474587).
(3) (S)-3-Hydroxy-3-methylglutaryl-CoA => Acetoacetate + Acetyl-CoA. (S)-3-Hydroxy-3-methylglutaryl-CoA <=> Acetyl-CoA + Acetoacetate (R01360, EC 4.1.3.4). Catalysed by hydroxymethylglutaryl-CoA lyase: HMGCL (104482159).
(4) Acetoacetate <=> (R)-3-Hydroxybutanoate. (R)-3-Hydroxybutanoate + NAD+ <=> Acetoacetate + NADH + H+ (R01361, EC 1.1.1.30). Catalysed by 3-hydroxybutyrate dehydrogenase: BDH1 (104480176), 104484927.
(5) From the product of step 3: Acetoacetate => Acetone. Reaction R01366. No gene is listed for this step.

Further reactions:
Acetoacetate => Acetoacetyl-CoA. ATP + Acetoacetate + CoA <=> AMP + Diphosphate + Acetoacetyl-CoA (R01357, EC 6.2.1.16). Catalysed by acetoacetyl-CoA synthetase: AACS (104483660).
Butanoyl-CoA => Crotonoyl-CoA. Butanoyl-CoA + FAD <=> FADH2 + Crotonoyl-CoA (R01175, EC 1.3.8.1). Catalysed by butyryl-CoA dehydrogenase: ACADS (104480352).
Butanoic acid => Butanoyl-CoA. ATP + Butanoic acid + CoA <=> AMP + Diphosphate + Butanoyl-CoA (R01176, EC 6.2.1.2). Catalysed by medium-chain acyl-CoA synthetase: ACSM3 (104473673), 104477540, 104477541, 104477542.
Crotonoyl-CoA <=> (S)-3-Hydroxybutanoyl-CoA. (S)-3-Hydroxybutanoyl-CoA <=> Crotonoyl-CoA + H2O (R03026, EC 4.2.1.17). Catalysed by enoyl-CoA hydratase / 3-hydroxyacyl-CoA dehydrogenase / 3,2-trans-enoyl-CoA isomerase: EHHADH (104474898); enoyl-CoA hydratase / long-chain 3-hydroxyacyl-CoA dehydrogenase: HADHA (104475950).
(S)-3-Hydroxybutanoyl-CoA <=> Acetoacetyl-CoA. (S)-3-Hydroxybutanoyl-CoA + NAD+ <=> Acetoacetyl-CoA + NADH + H+ (R01975, EC 1.1.1.35). Catalysed by enoyl-CoA hydratase / 3-hydroxyacyl-CoA dehydrogenase / 3,2-trans-enoyl-CoA isomerase: EHHADH.
2-Oxoglutarate => 2-Hydroxyglutarate. 2-Hydroxyglutarate + FAD <=> 2-Oxoglutarate + FADH2 (R03534, EC 1.1.99.2). Catalysed by 2-hydroxyglutarate dehydrogenase: L2HGDH (104473965).

Compounds on the reference map, across all species:
Pyruvate; Acetyl-CoA; L-Glutamate; 2-Oxoglutarate; Succinate; Succinyl-CoA; Fumarate; Methanol; Butanoyl-CoA; Acetoacetate; Acetone; Succinate semialdehyde; Butanoic acid; Acetoacetyl-CoA; 4-Aminobutanoate; (S)-3-Hydroxy-3-methylglutaryl-CoA; (R)-Malate; Diacetyl; (R)-Acetoin; Crotonoyl-CoA; 4-Hydroxybutanoic acid; (R)-3-Hydroxybutanoate; (S)-3-Hydroxybutanoyl-CoA; Maleic acid; Butanal; (S)-Acetoin; Propan-2-ol; Vinylacetyl-CoA; Glutaconyl-1-CoA; Butanoylphosphate; 2-Hydroxyglutarate; (R,R)-Butane-2,3-diol; (S,S)-Butane-2,3-diol; 2-Hydroxyglutaryl-CoA; (R)-3-Hydroxybutanoyl-CoA; (R)-3-((R)-3-Hydroxybutanoyloxy)butanoate; (S)-2-Acetolactate; 1-Butanol; Poly-beta-hydroxybutyrate; 3-Butynoate; 3-Butyn-1-al; 3-Butyn-1-ol; 4-Hydroxybutyryl-CoA; Methyl acetate; meso-2,3-Butanediol; Propane; Butane

Modules complete in this genome:
GABA (gamma-Aminobutyrate) shunt (M00027)

Related pathways:
Glycolysis / Gluconeogenesis; Citrate cycle (TCA cycle); Alanine, aspartate and glutamate metabolism; Arginine and proline metabolism; Pyruvate metabolism; Vitamin B6 metabolism
